ARID4B: predicted functional interactions
Reactome functional interaction network. Organism: Homo sapiens.

- ARID4B has a predicted functional interaction (classifier score) with ACTL6A (0.89), ASH1L (0.89), BPTF (0.90), BRMS1L (0.97), BRPF3 (0.90), CHAF1A (0.89), ELF2 (0.91), EZH1 (0.88), FOXI1 (0.91), FOXK1 (0.88), FOXK2 (0.97), GATAD1 (0.88), GATAD2B (0.92), H2AX (0.89), ING1 (0.93), ING2 (0.93), KLF16 (0.89), MAX (0.88), NFYC (0.91), NHLH1 (0.91), PHF12 (0.88), RBBP5 (0.92), SIN3B (0.96), SIRT1 (0.88), SMARCA1 (0.96), SMARCA4 (0.89), SMARCB1 (0.89), SMARCC1 (0.91), SMARCC2 (0.92).